Organism: Mucilaginibacter robiniae. Proteins placed by automatic annotation (unreviewed entries).

Sub-pathway: D-glyceraldehyde 3-phosphate and glycerone phosphate from D-glucose
Step 2 of 4: glucose-6-phosphate isomerase (EC 5.3.1.9). Genes: pgi (HH214_07700, A0A7L5DYB3)
  alpha-D-glucose 6-phosphate = beta-D-fructose 6-phosphate [RHEA:11816]
Step 3 of 4: 6-phosphofructokinase (EC 2.7.1.11). Genes: pfkA (HH214_15215, A0A7L5E259)
  beta-D-fructose 6-phosphate + ATP = beta-D-fructose 1,6-bisphosphate + ADP + H(+) [RHEA:16109]
Step 4 of 4: fructose-bisphosphate aldolase (EC 4.1.2.13). Genes: fbaA (HH214_00070, A0A7L5DVX7)
  beta-D-fructose 1,6-bisphosphate = D-glyceraldehyde 3-phosphate + dihydroxyacetone phosphate [RHEA:14729]

Sub-pathway: D-glyceraldehyde 3-phosphate from glycerone phosphate
Step 1 of 1: triose-phosphate isomerase (EC 5.3.1.1). Genes: tpiA (HH214_17920, A0A7L5E4T2)
  D-glyceraldehyde 3-phosphate = dihydroxyacetone phosphate [RHEA:18585]

Sub-pathway: pyruvate from D-glyceraldehyde 3-phosphate
Step 2 of 5: phosphoglycerate kinase (EC 2.7.2.3). Genes: pgk (HH214_14120, A0A7L5E965)
  (2R)-3-phosphoglycerate + ATP = (2R)-3-phospho-glyceroyl phosphate + ADP [RHEA:14801]
Step 3 of 5: phosphoglycerate mutase (2,3-diphosphoglycerate-dependent) (EC 5.4.2.11); phosphoglycerate mutase (2,3-diphosphoglycerate-independent) (EC 5.4.2.12). Genes: gpmI (HH214_02405, A0A7L5DXQ7), HH214_09310 (A0A7L5E0N2), gpmA (HH214_19430, A0A7L5E484)
  (2R)-2-phosphoglycerate = (2R)-3-phosphoglycerate [RHEA:15901]
Step 4 of 5: phosphopyruvate hydratase (EC 4.2.1.11). Genes: eno (HH214_03165, A0A7L5DY36), eno (HH214_09260, A0A7L5DY72)
  (2R)-2-phosphoglycerate = phosphoenolpyruvate + H2O [RHEA:10164]
Step 5 of 5: pyruvate kinase (EC 2.7.1.40). Genes: pyk (HH214_07870, A0A7L5E4N3)
  pyruvate + ATP = phosphoenolpyruvate + ADP + H(+) [RHEA:18157]

Pathway: glycolysis (carbohydrate degradation) in Mucilaginibacter robiniae.
